# Cell wall organisation > pectin > rhamnogalacturonan I > modification and degradation > beta-galactosidase (BGAL)

Organism: Chara braunii
Source: MapMan bin assignment (PLAZA 5.0)

Genes assigned to this bin (1):
- CBR_g21802

Identifier: 21.3.2.2.3
Parent bin: Cell wall organisation > pectin > rhamnogalacturonan I > modification and degradation
